# Cell cycle organisation > cytokinesis > preprophase microtubule organization > TON1-TRM-PP2A (TTP) preprophase band formation complex > component TON1

Organism: Cenchrus purpureus
Source: MapMan bin assignment (PLAZA 5.0)

Genes assigned to this bin (2):
- GWHGAORA043165
- GWHGAORA043166

Identifier: 13.4.1.2.1
Parent bin: Cell cycle organisation > cytokinesis > preprophase microtubule organization > TON1-TRM-PP2A (TTP) preprophase band formation complex
